KBase model GCF_000023725.1: Purine metabolism
Organism: Flavobacteriaceae bacterium 3519-10
48 reactions and 28 genes.
The model file names no subsystems; reactions are grouped by the subsystem or pathway that their identifiers have in BiGG, VMH, KEGG or MetaCyc, so a group may be only a fragment of its pathway.

reaction | equation | compartment | EC | gene rule | PMID
rxn00242_c0: guanosine-3',5'-bis(diphosphate) 3'-diphosphohydrolase | H2O + Guanosine 3',5'-bis(diphosphate) → PPi + GDP | cytosol | 3.1.7.2 | FIC_RS07670 | -
rxn00097_c0: ATP:AMP phosphotransferase | ATP + AMP + H+ ⇌ 2 ADP | cytosol | 2.7.4.3 | FIC_RS03705 | -
rxn02938_c0: 1-(5-Phospho-D-ribosyl)-5-amino-4-imidazolecarboxylate carboxy-lyase | H+ + 5'-Phosphoribosyl-4-carboxy-5-aminoimidazole → CO2 + AIR | cytosol | 4.1.1.21 | (FIC_RS08680 and FIC_RS08670) or FIC_RS08680 or FIC_RS08670 | -
rxn02937_c0: 2-(Formamido)-N1-(5-phosphoribosyl)acetamidine cyclo-ligase (ADP-forming) | ATP + 5'-Phosphoribosylformylglycinamidine ⇌ ADP + Phosphate + H+ + AIR | cytosol | 6.3.3.1 | FIC_RS02680 | -
rxn04457_c0: rxn04457 | 5-Hydroxy-2-oxo-4-ureido-2,5-dihydro-1H-imidazole-5-carboxylate → CO2 + (R)-Allantoin | cytosol | - | - | -
rxn00790_c0: 5-phosphoribosylamine:diphosphate phospho-alpha-D-ribosyltransferase (glutamate-amidating) | H2O + L-Glutamine + PRPP → PPi + L-Glutamate + H+ + 5-Phosphoribosylamine | cytosol | 2.4.2.14 | FIC_RS03945 | -
rxn02895_c0: 5-Phospho-D-ribosylamine:glycine ligase (ADP-forming) | ATP + Glycine + 5-Phosphoribosylamine → ADP + Phosphate + H+ + GAR | cytosol | 6.3.4.13 | FIC_RS02695 | -
rxn03004_c0: 10-Formyltetrahydrofolate:5'-phosphoribosylglycinamide formyltransferase | 10-Formyltetrahydrofolate + GAR → H+ + Tetrahydrofolate + N-Formyl-GAR | cytosol | 2.1.2.2 | - | -
rxn03137_c0: 10-Formyltetrahydrofolate:5'-phosphoribosyl-5-amino-4-imidazolecarboxamide formyltransferase | 10-Formyltetrahydrofolate + AICAR ⇌ Tetrahydrofolate + FAICAR | cytosol | 2.1.2.3 | FIC_RS02690 | -
rxn00832_c0: IMP 1,2-hydrolase (decyclizing) | H2O + IMP ⇌ FAICAR | cytosol | 2.1.2.3, 3.5.4.10 | FIC_RS02690 | -
rxn03084_c0: 5'-Phosphoribosylformylglycinamide:L-glutamine amido-ligase (ADP-forming) | H2O + ATP + L-Glutamine + N-Formyl-GAR → ADP + Phosphate + L-Glutamate + H+ + 5'-Phosphoribosylformylglycinamidine | cytosol | 6.3.5.3 | FIC_RS03925 | -
rxn00237_c0: ATP:GDP phosphotransferase | ATP + GDP ⇌ ADP + GTP | cytosol | 2.7.4.6 | FIC_RS06800 | -
rxn00132_c0: Adenosine 5'-monophosphate phosphohydrolase | H2O + AMP → Phosphate + Adenosine | cytosol | 3.1.3.5 | FIC_RS02295 and FIC_RS02290 | -
rxn01138_c0: Adenosine:phosphate alpha-D-ribosyltransferase | Phosphate + Adenosine ⇌ Adenine + Ribose 1-phosphate | cytosol | 2.4.2.1 | FIC_RS01030 and FIC_RS11835 | -
rxn00139_c0: AMP:diphosphate phospho-D-ribosyltransferase | PRPP + Adenine → PPi + AMP + H+ | cytosol | 2.4.2.7, 2.4.2.8 | FIC_RS11890 | -
rxn01859_c0: Deoxyadenosine:orthophosphate ribosyltransferase | Phosphate + Deoxyadenosine ⇌ Adenine + deoxyribose-1-phosphate | cytosol | 2.4.2.1 | FIC_RS01030 and FIC_RS11835 | -
rxn01446_c0: Deoxyguanosine:orthophosphate ribosyltransferase | Phosphate + Deoxyguanosine ⇌ Guanine + deoxyribose-1-phosphate | cytosol | 2.4.2.1, 2.4.2.4 | FIC_RS01030 and FIC_RS11835 | -
rxn01548_c0: guanosine:phosphate alpha-D-ribosyltransferase | Phosphate + Guanosine ⇌ Guanine + Ribose 1-phosphate | cytosol | 2.4.2.1, 2.4.2.15 | FIC_RS01030 and FIC_RS11835 | -
rxn00915_c0: GMP:diphosphate 5-phospho-alpha-D-ribosyltransferase | PRPP + Guanine → PPi + H+ + GMP | cytosol | 2.4.2.22, 2.4.2.7, 2.4.2.8 | FIC_RS03710 | -
rxn00837_c0: inosine-5'-phosphate:NADP+ oxidoreductase (aminating) | NADPH + 2 H+ + GMP → NADP + NH3 + IMP | cytosol | 1.6.6.8, 1.7.1.7 | FIC_RS12665 | -
rxn00838_c0: IMP:L-aspartate ligase (GDP-forming) | GTP + L-Aspartate + IMP → Phosphate + GDP + 2 H+ + Adenylosuccinate | cytosol | 6.3.4.4 | FIC_RS03715 | -
rxn00800_c0: N6-(1,2-dicarboxyethyl)AMP AMP-lyase (fumarate-forming) | Adenylosuccinate ⇌ AMP + Fumarate | cytosol | 4.3.2.2 | FIC_RS03920 | -
rxn03136_c0: 1-(5'-Phosphoribosyl)-5-amino-4-(N-succinocarboxamide)-imidazole AMP-lyase | SAICAR ⇌ H+ + Fumarate + AICAR | cytosol | 4.3.2.2 | FIC_RS03920 | -
rxn00831_c0: Inosine 5'-monophosphate phosphohydrolase | H2O + IMP → Phosphate + Inosine | cytosol | 3.1.3.5, 3.1.3.99 | FIC_RS02295 and FIC_RS02290 | -
rxn01358_c0: inosine:phosphate alpha-D-ribosyltransferase | Phosphate + Inosine ⇌ HYXN + Ribose 1-phosphate | cytosol | 2.4.2.1, 2.4.2.15 | FIC_RS01030 and FIC_RS11835 | -
rxn00836_c0: IMP:diphosphate phospho-D-ribosyltransferase | PRPP + HYXN → PPi + H+ + IMP | cytosol | 2.4.2.8 | FIC_RS03710 | -
rxn00834_c0: IMP:NAD+ oxidoreductase | H2O + NAD + IMP ⇌ NADH + H+ + XMP | cytosol | 1.1.1.205 | FIC_RS01900 | -
rxn00917_c0: Xanthosine-5'-phosphate:L-glutamine amido-ligase (AMP-forming) | H2O + ATP + L-Glutamine + XMP → PPi + AMP + L-Glutamate + 3 H+ + GMP | cytosol | 6.3.5.2 | FIC_RS02700 | -
rxn00913_c0: Guanosine 5'-monophosphate phosphohydrolase | H2O + GMP → Phosphate + Guanosine | cytosol | 3.1.3.5 | FIC_RS02295 and FIC_RS02290 | -
rxn00239_c0: ATP:GMP phosphotransferase | ATP + H+ + GMP ⇌ ADP + GDP | cytosol | 2.7.4.8 | FIC_RS01495 | -
rxn01961_c0: Xanthosine 5'-phosphate phosphohydrolase | H2O + XMP → Phosphate + Xanthosine | cytosol | 3.1.3.5 | FIC_RS02295 and FIC_RS02290 | -
rxn01649_c0: Xanthosine:orthophosphate ribosyltransferase | Phosphate + Xanthosine ⇌ XAN + Ribose 1-phosphate | cytosol | 2.4.2.-, 2.4.2.1 | FIC_RS01030 and FIC_RS11835 | -
rxn01544_c0: XMP:pyrophosphate phosphoribosyltransferase | PRPP + XAN → PPi + H+ + XMP | cytosol | 2.4.2.22, 2.4.2.8 | FIC_RS03710 | -
rxn01985_c0: Deoxyinosine:orthophosphate ribosyltransferase | Phosphate + Deoxyinosine ⇌ HYXN + deoxyribose-1-phosphate | cytosol | 2.4.2.1, 2.4.2.4 | FIC_RS01030 and FIC_RS11835 | -
rxn03147_c0: 1-(5-Phosphoribosyl)-5-amino-4-carboxyimidazole:L-aspartate ligase (ADP-forming) | ATP + L-Aspartate + 5'-Phosphoribosyl-4-carboxy-5-aminoimidazole → ADP + Phosphate + H+ + SAICAR | cytosol | 6.3.2.6 | FIC_RS03940 | -
rxn00515_c0: ATP:IDP phosphotransferase | ATP + IDP ⇌ ADP + ITP | cytosol | 2.7.4.6 | FIC_RS06800 | -
rxn05231_c0: 2'-Deoxyadenosine 5'-diphosphate:oxidized-thioredoxin 2'-oxidoreductase | ADP + trdrd → H2O + dADP + trdox | cytosol | 1.17.4.1 | FIC_RS08970 or FIC_RS08965 | -
rxn01127_c0: ATP:dAMP phosphotransferase | ATP + H+ + dAMP ⇌ ADP + dADP | cytosol | 2.7.4.11, 2.7.4.3 | FIC_RS03705 | -
rxn00839_c0: ATP:dADP phosphotransferase | ATP + dADP ⇌ ADP + dATP | cytosol | 2.7.4.6 | FIC_RS06800 | -
rxn00303_c0: ATP:GTP 3'-diphosphotransferase | ATP + GTP ⇌ AMP + 2 H+ + Guanosine 5'-triphosphate,3'-diphosphate | cytosol | 2.7.6.5 | FIC_RS07670 | -
rxn05233_c0: 2'-Deoxyguanosine 5'-diphosphate:oxidized-thioredoxin 2'-oxidoreductase | GDP + trdrd → H2O + dGDP + trdox | cytosol | 1.17.4.1 | FIC_RS08970 or FIC_RS08965 | -
rxn01509_c0: ATP:(d)GMP phosphotransferase | ATP + H+ + dGMP ⇌ ADP + dGDP | cytosol | 2.7.4.12, 2.7.4.8 | FIC_RS01495 | -
rxn01353_c0: ATP:dGDP phosphotransferase | ATP + dGDP ⇌ ADP + dGTP | cytosol | 2.7.4.6 | FIC_RS06800 | -
rxn01352_c0: dGTP triphosphohydrolase | H2O + dGTP ⇌ Deoxyguanosine + Triphosphate | cytosol | 3.1.5.1 | FIC_RS04900 and FIC_RS09460 | -
rxn01444_c0: ATP:deoxyguanosine 5'-phosphotransferase | ATP + Deoxyguanosine ⇌ ADP + H+ + dGMP | cytosol | 2.7.1.113 | FIC_RS07635 | -
rxn01445_c0: 2'-Deoxyguanosine 5'-monophosphate phosphohydrolase | H2O + dGMP → Phosphate + Deoxyguanosine | cytosol | 3.1.3.5 | FIC_RS02295 and FIC_RS02290 | -
rxn01508_c0: ATP:deoxyadenosine 5'-phosphotransferase | ATP + Deoxyadenosine ⇌ ADP + H+ + dAMP | cytosol | 2.7.1.76 | FIC_RS07635 | -
rxn01507_c0: 2'-Deoxyadenosine 5'-monophosphate phosphohydrolase | H2O + dAMP → Phosphate + Deoxyadenosine | cytosol | 3.1.3.5 | FIC_RS02295 and FIC_RS02290 | -

Genes: FIC_RS03710, FIC_RS01030, FIC_RS11835, FIC_RS03920, FIC_RS07670, FIC_RS12665, FIC_RS03705, FIC_RS02295, FIC_RS02290, FIC_RS08680, FIC_RS08670, FIC_RS02700, FIC_RS07635, FIC_RS11890, FIC_RS03945, FIC_RS06800, FIC_RS03715, FIC_RS04900, FIC_RS09460, FIC_RS01495, FIC_RS03940, FIC_RS02690, FIC_RS02695, FIC_RS08970, FIC_RS08965, FIC_RS02680, FIC_RS01900, FIC_RS03925